Selenocompound metabolism in unclassified Clostridiales 5 (metagenomic species pangenome msp_0270)
Subsystem of Gut microbiome atlas model msp_0270, a genome-scale metabolic model of unclassified Clostridiales 5 (metagenomic species pangenome msp_0270). It holds 6 reactions.
The model file names no subsystems; reactions are grouped by the subsystem or pathway that their identifiers have in BiGG, VMH, KEGG or MetaCyc, so a group may be only a fragment of its pathway.

1. Selenomethionine methanethiol-lyase (deaminating) (rxn03263), EC 4.4.1.11
   H2O + Selenomethionine <=> NH3 + 2-Oxobutyrate + Methaneselenol  (cytosol)

2. ATP:sulfate adenylyltransferase (rxn03373), EC 2.7.7.4
   ATP + Selenate <=> PPi + Adenylylselenate  (cytosol)

3. O-Succinyl-L-homoserine succinate-lyase (adding cysteine) (rxn03383), EC 2.5.1.48
   Selenocysteine + O-Succinylhomoserine <=> Succinate + H+ + Selenocystathionine  (cytosol)

4. Selenocystathionine L-homocysteine-lyase (deaminating) (rxn03379), EC 4.4.1.8
   H2O + Selenocystathionine => NH3 + Pyruvate + Selenohomocysteine  (cytosol)

5. O-Phosphorylhomoserine succinate-lyase (adding cysteine) (rxn06820), EC 2.5.1.48
   Selenocysteine + O-Phosphorylhomoserine <=> Phosphate + H+ + Selenocystathionine  (cytosol)

6. Hydrogen selenide:NADP+ oxidoreductase (rxn11571), EC 1.8.1.-
   3 NADPH + 3 H+ + Selenite => 3 H2O + 3 NADP + Selenide  (cytosol)